Adenosylcobalamin biosynthesis in Gelidibacter maritimus

Class: Cofactor biosynthesis. Proteins placed by automatic annotation (unreviewed entries).

Sub-pathway: adenosylcobalamin from cob(II)yrinate a,c-diamide
Step 2 of 7: corrinoid adenosyltransferase (EC 2.5.1.17). Genes: H3Z82_08315 (A0A7W2M4S5)
  2 cob(II)yrinate a,c diamide + reduced [electron-transfer flavoprotein] + 2 ATP = 2 adenosylcob(III)yrinate a,c-diamide + 2 triphosphate + oxidized [electron-transfer flavoprotein] + 3 H(+) [RHEA:11528]
  2 cob(II)alamin + reduced [electron-transfer flavoprotein] + 2 ATP = 2 adenosylcob(III)alamin + 2 triphosphate + oxidized [electron-transfer flavoprotein] + 3 H(+) [RHEA:28671]
